Glycine, serine and threonine metabolism - Glutamicibacter halophytocola
KEGG pathway gar00260
Organism: Glutamicibacter halophytocola (Prokaryotes > Bacteria > Actinomycetota > Glutamicibacter)
The steps and any description are KEGG's general ones. This genome's genes are matched to them by orthology.
Class: Metabolism > Amino acid metabolism

Serine is derived from 3-phospho-D-glycerate, an intermediate of glycolysis, and glycine is derived from serine. Threonine is an essential amino acid, which animals cannot synthesize. In bacteria and plants, threonine is derived from aspartate.

Threonine biosynthesis, aspartate => homoserine => threonine (module M00018, complete in this genome):
1. L-Aspartate => 4-Phospho-L-aspartate. ATP + L-Aspartate <=> ADP + 4-Phospho-L-aspartate (R00480, EC 2.7.2.4). Catalysed by aspartate kinase: AOZ07_01955.
2. 4-Phospho-L-aspartate => L-Aspartate 4-semialdehyde. L-Aspartate 4-semialdehyde + Orthophosphate + NADP+ <=> 4-Phospho-L-aspartate + NADPH + H+ (R02291, EC 1.2.1.11). Catalysed by aspartate-semialdehyde dehydrogenase: AOZ07_12290.
3. L-Aspartate 4-semialdehyde <=> L-Homoserine. L-Homoserine + NAD+ <=> L-Aspartate 4-semialdehyde + NADH + H+ (R01773, EC 1.1.1.3). Catalysed by homoserine dehydrogenase: AOZ07_06560. Alternatively: L-Homoserine + NADP+ <=> L-Aspartate 4-semialdehyde + NADPH + H+ (R01775, EC 1.1.1.3). Catalysed by homoserine dehydrogenase: AOZ07_06560.
4. L-Homoserine => O-Phospho-L-homoserine. ATP + L-Homoserine <=> ADP + O-Phospho-L-homoserine (R01771, EC 2.7.1.39). Catalysed by homoserine kinase: AOZ07_06570.
5. O-Phospho-L-homoserine => L-Threonine. O-Phospho-L-homoserine + H2O <=> L-Threonine + Orthophosphate (R01466, EC 4.2.3.1). Catalysed by threonine synthase: AOZ07_06565.

Betaine degradation, bacteria, betaine => pyruvate (module M00975, complete in this genome):
1. Betaine => N,N-Dimethylglycine. Betaine + NADH + H+ + Oxygen <=> N,N-Dimethylglycine + NAD+ + Formaldehyde + H2O (R13016, EC 1.14.13.251). Catalysed by glycine betaine monooxygenase A: AOZ07_16450; glycine betaine monooxygenase B: AOZ07_16455.
2. N,N-Dimethylglycine => Sarcosine. N,N-Dimethylglycine + Tetrahydrofolate + Oxygen <=> Sarcosine + 5,10-Methylenetetrahydrofolate + Hydrogen peroxide (R01564, EC 1.5.3.10). Catalysed by dimethylglycine oxidase: AOZ07_16460.
3. Sarcosine => Glycine. Sarcosine + H2O + Oxygen <=> Glycine + Formaldehyde + Hydrogen peroxide (R00610, EC 1.5.3.1). Catalysed by sarcosine oxidase: AOZ07_01220, AOZ07_15250; sarcosine oxidase, subunit alpha: AOZ07_13990; sarcosine oxidase, subunit beta: AOZ07_14000; sarcosine oxidase, subunit delta: AOZ07_13995; sarcosine oxidase, subunit gamma: AOZ07_13985. Alternatively: Sarcosine + Tetrahydrofolate + Oxygen <=> Glycine + 5,10-Methylenetetrahydrofolate + Hydrogen peroxide (R12967, EC 1.5.3.24). Catalysed by sarcosine oxidase, subunit alpha: AOZ07_13990; sarcosine oxidase, subunit beta: AOZ07_14000; sarcosine oxidase, subunit delta: AOZ07_13995; sarcosine oxidase, subunit gamma: AOZ07_13985.
4. Glycine <=> L-Serine. 5,10-Methylenetetrahydrofolate + Glycine + H2O <=> Tetrahydrofolate + L-Serine (R00945, EC 2.1.2.1). Catalysed by glycine hydroxymethyltransferase: AOZ07_13505, AOZ07_16515.
5. L-Serine => Pyruvate. L-Serine <=> Pyruvate + Ammonia (R00220, EC 4.3.1.17, 4.3.1.19). Catalysed by L-serine dehydratase: AOZ07_13500; threonine dehydratase: AOZ07_04165.

Betaine biosynthesis, choline => betaine (module M00555, complete in this genome):
1. Choline => Betaine aldehyde. Choline + Oxygen <=> Betaine aldehyde + Hydrogen peroxide (R01022, EC 1.1.3.17). Catalysed by choline oxidase: AOZ07_04060.
2. Betaine aldehyde => Betaine. Betaine aldehyde + NAD+ + H2O <=> Betaine + NADH + 2 H+ (R02565, EC 1.2.1.8). Catalysed by betaine-aldehyde dehydrogenase: AOZ07_04055, AOZ07_13460. Alternatively: Betaine aldehyde + NADP+ + H2O <=> Betaine + NADPH + 2 H+ (R02566, EC 1.2.1.8). Catalysed by betaine-aldehyde dehydrogenase: AOZ07_04055, AOZ07_13460. Alternatively: Betaine aldehyde + Oxygen + H2O <=> Betaine + Hydrogen peroxide (R08211, EC 1.1.3.17). Catalysed by choline oxidase: AOZ07_04060.

Serine biosynthesis, glycerate-3P => serine (module M00020, complete in this genome):
1. 3-Phospho-D-glycerate <=> 3-Phosphonooxypyruvate. 3-Phospho-D-glycerate + NAD+ <=> 3-Phosphonooxypyruvate + NADH + H+ (R01513, EC 1.1.1.95). Catalysed by D-3-phosphoglycerate dehydrogenase / 2-oxoglutarate reductase: AOZ07_07305.
2. 3-Phosphonooxypyruvate <=> O-Phospho-L-serine. O-Phospho-L-serine + 2-Oxoglutarate <=> 3-Phosphonooxypyruvate + L-Glutamate (R04173, EC 2.6.1.52). Catalysed by phosphoserine aminotransferase: AOZ07_03320.
3. O-Phospho-L-serine => L-Serine. O-Phospho-L-serine + H2O <=> L-Serine + Orthophosphate (R00582, EC 3.1.3.3). Catalysed by phosphoserine phosphatase: AOZ07_08215.

Glycine cleavage system (module M00621, complete in this genome):
1. Glycine + Lipoylprotein <=> [Protein]-S8-aminomethyldihydrolipoyllysine + CO2 (R03425, EC 1.4.4.2). Catalysed by glycine cleavage system P protein (glycine dehydrogenase): AOZ07_13520.
2. [Protein]-S8-aminomethyldihydrolipoyllysine + Tetrahydrofolate <=> Dihydrolipoylprotein + 5,10-Methylenetetrahydrofolate + Ammonia (R04125, EC 2.1.2.10). Catalysed by glycine cleavage system T protein (aminomethyltransferase): AOZ07_13515.
3. Dihydrolipoylprotein => Lipoylprotein. Dihydrolipoylprotein + NAD+ <=> Lipoylprotein + NADH + H+ (R03815, EC 1.8.1.4). Catalysed by dihydrolipoyl dehydrogenase: AOZ07_10515.
4. From the substrate of step 2: Glycine + Tetrahydrofolate => Ammonia + 5,10-Methylenetetrahydrofolate. Glycine + Tetrahydrofolate + NAD+ <=> 5,10-Methylenetetrahydrofolate + Ammonia + CO2 + NADH + H+ (R01221, EC 1.4.1.27). Catalysed by glycine cleavage system P protein (glycine dehydrogenase): AOZ07_13520; dihydrolipoyl dehydrogenase: AOZ07_10515; glycine cleavage system T protein (aminomethyltransferase): AOZ07_13515; glycine cleavage system H protein: AOZ07_13510.

Further reactions:
- L-Serine + L-Homocysteine => L-Cystathionine. L-Serine + L-Homocysteine <=> L-Cystathionine + H2O (R01290, EC 4.2.1.22). Catalysed by cystathionine beta-synthase: AOZ07_12395.
- L-Threonine <=> Glycine. L-Threonine <=> Glycine + Acetaldehyde (R00751, EC 4.1.2.48). Catalysed by threonine aldolase: AOZ07_10295.
- Glycine => Glyoxylate. Glycine + H2O + Oxygen <=> Glyoxylate + Ammonia + Hydrogen peroxide (R00366, EC 1.4.3.3). Catalysed by D-amino-acid oxidase: AOZ07_09820.
- Glycine <=> L-2-Amino-3-oxobutanoic acid. Acetyl-CoA + Glycine <=> CoA + L-2-Amino-3-oxobutanoic acid (R00371, EC 2.3.1.29). Catalysed by glycine C-acetyltransferase: AOZ07_04820.
- Aminoacetone => Methylglyoxal. Aminoacetone + H2O + Oxygen <=> Methylglyoxal + Ammonia + Hydrogen peroxide (R02529, EC 1.4.3.21). Catalysed by primary-amine oxidase: AOZ07_13440, AOZ07_15570, AOZ07_16685.
- Glycine <=> Glyoxylate. Glycine + 2-Oxoglutarate <=> Glyoxylate + L-Glutamate (R00372, EC 2.6.1.44). Catalysed by alanine-glyoxylate transaminase / serine-glyoxylate transaminase / serine-pyruvate transaminase: AOZ07_05455.
- Glycine <=> L-Allothreonine. L-Allothreonine <=> Glycine + Acetaldehyde (R06171, EC 4.1.2.48). Catalysed by threonine aldolase: AOZ07_10295.
- L-Threonine => 2-Oxobutanoate. L-Threonine <=> 2-Oxobutanoate + Ammonia (R00996, EC 4.3.1.19). Catalysed by threonine dehydratase: AOZ07_04165.
- L-Threonine => L-2-Amino-3-oxobutanoic acid. L-Threonine + NAD+ <=> L-2-Amino-3-oxobutanoic acid + NADH + H+ (R01465, EC 1.1.1.103). Catalysed by threonine 3-dehydrogenase: tdh (AOZ07_04815), AOZ07_14825.
- L-Serine <=> Hydroxypyruvate. L-Serine + Pyruvate <=> Hydroxypyruvate + L-Alanine (R00585, EC 2.6.1.51). Catalysed by alanine-glyoxylate transaminase / serine-glyoxylate transaminase / serine-pyruvate transaminase: AOZ07_05455.
- L-Serine <=> Glycine. L-Serine + Glyoxylate <=> Hydroxypyruvate + Glycine (R00588, EC 2.6.1.45). Catalysed by alanine-glyoxylate transaminase / serine-glyoxylate transaminase / serine-pyruvate transaminase: AOZ07_05455.
- L-Serine => L-Cysteine. L-Serine + Hydrogen sulfide <=> L-Cysteine + H2O (R00891, EC 4.2.1.22). Catalysed by cystathionine beta-synthase: AOZ07_12395.
- L-Serine => L-Tryptophan. L-Serine + Indoleglycerol phosphate <=> L-Tryptophan + D-Glyceraldehyde 3-phosphate + H2O (R02722, EC 4.2.1.20). Catalysed by tryptophan synthase alpha chain: AOZ07_10095; tryptophan synthase beta chain: AOZ07_10100.
- D-Glycerate => 2-Phospho-D-glycerate. D-Glycerate + ATP <=> 2-Phospho-D-glycerate + ADP (R08572, EC 2.7.1.165). Catalysed by glycerate 2-kinase: AOZ07_17025.
- 2-Phospho-D-glycerate <=> 3-Phospho-D-glycerate (R01518, EC 5.4.2.11). Catalysed by 2,3-bisphosphoglycerate-dependent phosphoglycerate mutase: AOZ07_02720.

Modules complete in this genome:
- Serine biosynthesis, glycerate-3P => serine (M00020)
- Threonine biosynthesis, aspartate => homoserine => threonine (M00018)
- Betaine biosynthesis, choline => betaine (M00555)
- Glycine cleavage system (M00621)
- Betaine degradation, bacteria, betaine => pyruvate (M00975)
